Betaine biosynthesis via choline pathway in Dryoscopus gambensis

Class: Amine and polyamine biosynthesis. Proteins placed by automatic annotation (unreviewed entries).

Sub-pathway: betaine aldehyde from choline (cytochrome c reductase route)
Step 1 of 1: choline dehydrogenase (EC 1.1.99.1). Genes: Chdh (DRYGAM_R06247, A0A851EID2)
  choline + A = betaine aldehyde + AH2 [RHEA:17433]
